Organism: Rattus norvegicus (translated from human by orthology)
Modification: acetylation

Substrates and sites (the sources may list a subunit or partner of the modifying enzyme):
1. H4c2; Hist1h4m; H4c16: Lys21 [SIGNOR; PMID 12776177]
2. Notch1: Lys2050 [SIGNOR; PMID 17636029]
3. Srsf2: Lys52 [SIGNOR; PMID 21157427]

Enzyme: Kat5